Transport in Mycobacterium innocens
Subsystem of 2341083.3 (emmamglass/ProbioticsAndWomensHealth), a genome-scale metabolic model of Mycobacterium innocens. It holds 39 reactions.
The model file names no subsystems; reactions are grouped by the subsystem or pathway that their identifiers have in BiGG, VMH, KEGG or MetaCyc, so a group may be only a fragment of its pathway.

1. Folate Transport (Plasma Membrane) (rxn29888_c)
   Folate [extracellular] ⇌ Folate [cytosol]

2. Biotin ABC transporter (rxn05223_c)
   BIOT [extracellular] + H2O [extracellular] + ATP [cytosol] → ADP [cytosol] + Phosphate [cytosol] + H+ [cytosol] + BIOT [cytosol]

3. Cotransport of L-leucine and H+ (rxn46214_c)
   2 H+ [extracellular] + 2 L-Leucine [extracellular] ⇌ 2 H+ [cytosol] + 2 L-Leucine [cytosol]

4. Light_rxn_2 (rxn31585_c)
   3 Phosphate [extracellular] + 3 ADP [cytosol] + 14 H+ [extracellular] ⇌ 3 H2O [cytosol] + 3 ATP [cytosol] + 11 H+ [cytosol]

5. Tricarboxylate Transport Protein (rxn09777_c)
   Citrate [extracellular] + Isocitrate [extracellular] ⇌ Citrate [cytosol] + Isocitrate [cytosol]

6. Cotransport of L-cysteine and H+ (rxn47074_c)
   2 L-Cysteine [extracellular] + 2 H+ [extracellular] ⇌ 2 H+ [cytosol] + 2 L-Cysteine [cytosol]

7. Light_rxn_1 (rxn31584_c)
   2 NADPH [cytosol] + O2 [cytosol] + 14 H+ [cytosol] → 2 H2O [extracellular] + 2 NADP [cytosol] + 12 H+ [extracellular]

8. Oxaloacetate Decarboxylase (na pump) (rxn30509_c)
   Oxaloacetate [extracellular] + H+ [extracellular] + 2 Na+ [extracellular] ⇌ CO2 [cytosol] + Pyruvate [cytosol] + 2 Na+ [cytosol]

9. Cotransport of L-methionine and H+ (rxn47471_c)
   2 L-Methionine [extracellular] + 2 H+ [extracellular] ⇌ 2 L-Methionine [cytosol] + 2 H+ [cytosol]

10. cytosine transport via diffusion (extracellular to periplasm) (rxn08267_c)
   Cytosine [extracellular] ⇌ Cytosine [cytosol]

11. Mg2+-Importing Atpase (rxn08924_c), EC 3.6.3.2, 7.2.2.m
   Mg [extracellular] + H2O [extracellular] + ATP [cytosol] → ADP [cytosol] + Phosphate [cytosol] + H+ [cytosol] + Mg [cytosol]

12. Thiamine Transporter (rxn09657_c)
   Thiamin [extracellular] + H+ [extracellular] ⇌ H+ [cytosol] + Thiamin [cytosol]

13. Rxnbwi-115367.Ce (rxn05166_c)
   Co2+ [extracellular] + H2O [extracellular] + ATP [cytosol] ⇌ ADP [cytosol] + Phosphate [cytosol] + H+ [cytosol] + Co2+ [cytosol]

14. Chloride/Proton Antiport (rxn08233_c)
   2 Cl- [extracellular] + H+ [extracellular] ⇌ H+ [cytosol] + 2 Cl- [cytosol]

15. choline transport via proton symport (periplasm) (rxn08213_c)
   Choline [extracellular] + H+ [extracellular] ⇌ H+ [cytosol] + Choline [cytosol]

16. L-tyrosine transport via diffusion (extracellular to periplasm) (rxn09339_c)
   L-Tyrosine [extracellular] ⇌ L-Tyrosine [cytosol]

17. Trans-Rxnavi-26458.Ce.Brachyexp.Adenosine_Adenosine (rxn11000_c)
   Adenosine [extracellular] ⇌ Adenosine [cytosol]

18. Vitamin B6 Transport (Plasma Membrane) (rxn13097_c)
   Pyridoxol [extracellular] ⇌ Pyridoxol [cytosol]

19. Cotransport of L-phenylalanine and H+ (rxn40745_c)
   2 L-Phenylalanine [extracellular] + 2 H+ [extracellular] ⇌ 2 L-Phenylalanine [cytosol] + 2 H+ [cytosol]

20. Cotransport of L-histidine and H+ (rxn44825_c)
   2 H+ [extracellular] + 2 L-Histidine [extracellular] ⇌ 2 H+ [cytosol] + 2 L-Histidine [cytosol]

21. Choline Transport Via Abc System (rxn05159_c)
   Choline [extracellular] + H2O [extracellular] + ATP [cytosol] → ADP [cytosol] + Phosphate [cytosol] + H+ [cytosol] + Choline [cytosol]

22. calcium efflux  via ABC system (rxn05513_c), EC 3.6.3.-, 3.6.3.8, 7.2.2.h
   H2O [extracellular] + ATP [cytosol] + Ca2+ [extracellular] ⇌ ADP [cytosol] + Phosphate [cytosol] + Ca2+ [cytosol] + H+ [cytosol]

23. Riboflavin permease (rxn05224_c)
   Riboflavin [extracellular] ⇌ Riboflavin [cytosol]

24. Abc-Type Manganese Permease Complex (rxn05149_c), EC 3.6.3.35, 3.A.1.15.-, 7.2.2.c
   Mn2+ [extracellular] + H2O [extracellular] + ATP [cytosol] ⇌ Mn2+ [cytosol] + ADP [cytosol] + Phosphate [cytosol] + H+ [cytosol]

25. rxn11334 (rxn11334_c)
   H+ [extracellular] + Nicotinamide [extracellular] ⇌ H+ [cytosol] + Nicotinamide [cytosol]

26. tryptophan uptake (rxn05222_c)
   L-Tryptophan [extracellular] ⇌ L-Tryptophan [cytosol]

27. Cotransport of L-glycine and H+ (rxn42058_c)
   2 Glycine [extracellular] + 2 H+ [extracellular] ⇌ 2 Glycine [cytosol] + 2 H+ [cytosol]

28. - (rxn32502_c)
   L-Glutamate [extracellular] + L-Proline [extracellular] ⇌ L-Glutamate [cytosol] + L-Proline [cytosol]

29. aspartate-glutamate peroxisomal shuttle (rxn09865_c)
   L-Glutamate [extracellular] + L-Aspartate [extracellular] ⇌ L-Glutamate [cytosol] + L-Aspartate [cytosol]

30. Asparagine/Na+ symporter (rxn34491_c)
   L-Asparagine [extracellular] + Na+ [extracellular] ⇌ L-Asparagine [cytosol] + Na+ [cytosol]

31. sodium independent glutamine/arginine exchange (rxn27379_c)
   L-Arginine [extracellular] + L-Glutamine [extracellular] ⇌ L-Arginine [cytosol] + L-Glutamine [cytosol]

32. Cotransport of L-serine and H+ (rxn42988_c)
   2 L-Serine [extracellular] + 2 H+ [extracellular] ⇌ 2 L-Serine [cytosol] + 2 H+ [cytosol]

33. L-threonine  via sodium symport (periplasm) (rxn09306_c)
   L-Threonine [extracellular] + Na+ [extracellular] ⇌ L-Threonine [cytosol] + Na+ [cytosol]

34. Cotransport of L-alanine and H+ (rxn47859_c)
   2 L-Alanine [extracellular] + 2 H+ [extracellular] ⇌ 2 L-Alanine [cytosol] + 2 H+ [cytosol]

35. NADH dehydrogenase (ubiquinone-8 & 3.5 protons) (rxn13927_c)
   10 Ubiquinone-8 [extracellular] + 10 NADH [cytosol] + 45 H+ [extracellular] ⇌ 10 Ubiquinol-8 [cytosol] + 10 NAD [cytosol] + 35 H+ [cytosol]

36. L-Valine Transport In Via Sodium Symport (rxn05242_c)
   L-Valine [extracellular] + Na+ [extracellular] ⇌ L-Valine [cytosol] + Na+ [cytosol]

37. L-Isoleucine Transport In Via Sodium Symport (rxn05241_c)
   L-Isoleucine [extracellular] + Na+ [extracellular] ⇌ L-Isoleucine [cytosol] + Na+ [cytosol]

38. Glucose dehydrogenase (ubiquinone-8 as acceptor) (periplasm) (rxn08608_c)
   H2O [extracellular] + D-Glucose [extracellular] + Ubiquinone-8 [extracellular] → H+ [cytosol] + GLCN [cytosol] + Ubiquinol-8 [cytosol]

39. Atp Phosphohydrolase (Polar-Amino-Acid-Importing) (rxn05151_c), EC 3.6.3.21
   L-Lysine [extracellular] + H2O [extracellular] + ATP [cytosol] → ADP [cytosol] + Phosphate [cytosol] + L-Lysine [cytosol] + H+ [cytosol]